Regulon: Solyc12g007070.1 targets
Species: Solanum lycopersicum
Database: PlantRegMap
Method: promoter motif matches that lie in conserved elements or pass the FunTFBS conservation filter

Targets with a functional binding site (FunTFBS) (24):
GAPC2, Hsp90-1, Solyc01g066140.1, Solyc01g079590.2, Solyc01g086740.2, Solyc02g068960.1, Solyc02g090510.2, Solyc02g093960.2, Solyc03g113250.2, Solyc04g014480.2, Solyc04g072620.1, Solyc05g010210.1, Solyc05g053470.2, Solyc05g053770.2, Solyc05g056390.2, Solyc07g009580.1, Solyc08g075300.2, Solyc08g080540.2, Solyc09g014780.2, Solyc09g072980.2, Solyc11g066650.1, Solyc11g069790.1, Solyc11g072430.1, Solyc12g044800.1

Targets with a motif in a conserved element (160):
Cpn21, EXPA6, Hsc70.1, Hsc70.2, HSC80, HSP90, NAM1, Solyc00g005460.1, Solyc01g007770.2, Solyc01g008400.2, Solyc01g011520.1, Solyc01g011530.1, Solyc01g012640.1, Solyc01g013810.1, Solyc01g013940.1, Solyc01g028800.1, Solyc01g049890.2, Solyc01g058490.1, Solyc01g058650.2, Solyc01g065490.2, Solyc01g066880.2, Solyc01g067830.2, Solyc01g080030.1, Solyc01g090680.2, Solyc01g091200.2,
Solyc01g091260.2, Solyc01g091590.2, Solyc01g096880.2, Solyc01g098050.1, Solyc01g100230.2, Solyc01g100540.2, Solyc01g105750.1, Solyc01g106210.2, Solyc01g106270.1, Solyc01g107460.2, Solyc01g108050.2, Solyc01g109420.2, Solyc01g111000.2, Solyc01g111670.2, Solyc02g032470.2, Solyc02g055500.1, Solyc02g061790.2, Solyc02g065650.1, Solyc02g067590.1, Solyc02g076960.2, Solyc02g078700.2, Solyc02g079200.1, Solyc02g083530.1, Solyc02g089640.2, Solyc02g089680.2,
Solyc02g092910.2, Solyc03g026020.2, Solyc03g053000.2, Solyc03g063810.1, Solyc03g082360.1, Solyc03g083180.1, Solyc03g095780.1, Solyc03g115510.1, Solyc03g116250.1, Solyc03g119070.2, Solyc03g120420.2, Solyc03g123560.2, Solyc04g007650.2, Solyc04g008110.2, Solyc04g024920.1, Solyc04g045540.1, Solyc04g051780.2, Solyc04g064630.2, Solyc05g010680.1, Solyc05g040090.1, Solyc05g043430.2, Solyc05g052950.2, Solyc06g005490.2, Solyc06g011480.1, Solyc06g050760.1,
Solyc06g053580.2, Solyc06g053590.2, Solyc06g054100.1, Solyc06g060560.2, Solyc06g065450.2, Solyc06g071620.2, Solyc06g071720.1, Solyc06g075930.1, Solyc06g082480.2, Solyc06g082990.2, Solyc06g083010.1, Solyc06g083330.2, Solyc07g021250.1, Solyc07g021550.2, Solyc07g025490.1, Solyc07g032110.2, Solyc07g047790.2, Solyc07g052040.1, Solyc07g053620.2, Solyc07g053950.1, Solyc07g055400.1, Solyc07g066290.2, Solyc08g062800.2, Solyc08g067970.2, Solyc08g074510.1,
Solyc08g080520.2, Solyc09g005120.2, Solyc09g007590.1, Solyc09g010630.2, Solyc09g011160.2, Solyc09g050040.1, Solyc09g059880.1, Solyc09g065660.2, Solyc09g066010.2, Solyc09g082150.1, Solyc09g091410.1, Solyc09g098090.2, Solyc09g098550.2, Solyc10g006180.2, Solyc10g006200.2, Solyc10g006460.2, Solyc10g017940.1, Solyc10g018990.1, Solyc10g054940.1, Solyc10g055140.1, Solyc10g055170.1, Solyc10g061880.1, Solyc10g080290.1, Solyc10g080300.1, Solyc10g081080.1,
Solyc10g084730.1, Solyc11g006120.1, Solyc11g006400.1, Solyc11g010480.1, Solyc11g011500.1, Solyc11g013240.1, Solyc11g017130.1, Solyc11g021180.1, Solyc11g022610.1, Solyc11g045050.1, Solyc11g051160.1, Solyc11g056410.1, Solyc11g066060.1, Solyc11g066660.1, Solyc11g066830.1, Solyc11g068640.1, Solyc11g069470.1, Solyc11g069490.1, Solyc11g071320.1, Solyc11g071350.1, Solyc11g072820.1, Solyc12g005760.1, Solyc12g009060.1, Solyc12g013520.1, Solyc12g015820.1,
Solyc12g033020.1, Solyc12g033030.1, Solyc12g033090.1, Solyc12g035800.1, Solyc12g038020.1, Solyc12g043090.1, Solyc12g062610.1, Solyc12g099290.1, Solyc12g099610.1, VPE5
